(S)-allantoin degradation in Leeia aquatica

Class: Nitrogen metabolism. Proteins placed by automatic annotation (unreviewed entries).

Sub-pathway: (S)-ureidoglycolate from allantoate (aminidohydrolase route)
Step 1 of 1: allantoicase (EC 3.5.3.4). Genes: alc (HF682_08145, A0A847SD79)
  allantoate + H2O = (S)-ureidoglycolate + urea [RHEA:11016]

Not placed at a step:
Member: ureidoglycolate lyase (EC 4.3.2.3). Genes: allA (HF682_08140, A0A847S7Z1)
  (S)-ureidoglycolate = urea + glyoxylate [RHEA:11304]
